Peptidoglycan biosynthesis in Ferroglobus placidus DSM 10642
Subsystem of KBase model GCF_000025505.1, a genome-scale metabolic model of Ferroglobus placidus DSM 10642. It holds 5 reactions and 2 genes.
The model file names no subsystems; reactions are grouped by the subsystem or pathway that their identifiers have in BiGG, VMH, KEGG or MetaCyc, so a group may be only a fragment of its pathway.

- ATP + NH3 + Undecaprenyl-diphospho-N-acetylmuramoyl-(N-acetylglucosamine)-L-alanyl-gamma-D-glutamyl-L-lysyl-D-alanyl-D-alanine => ADP + Phosphate + H+ + Undecaprenyl-diphospho-N-acetylmuramoyl-(N-acetylglucosamine)-L-alanyl-D-isoglutaminyl-L-lysyl-D-alanyl-D-alanine in the cytosol. Undecaprenyl-diphospho-N-acetylmuramoyl-(N-acetylglucosamine)-L-alanyl-gamma-D-glutamyl-L-lysyl-D-alanyl-D-alanine:ammonia ligase (ADP-forming) (EC 6.3.5.-), encoded by glnA [FERP_RS08330].
- H2O + Bactoprenyl diphosphate => Phosphate + 2 H+ + Undecaprenylphosphate in the cytosol. Undecaprenyl-diphosphate phosphohydrolase (EC 3.6.1.27), encoded by FERP_RS09700.
- Undecaprenylphosphate + UDP-N-acetylmuramoyl-L-alanyl-D-glutamyl-6-carboxy-L-lysyl-D-alanyl- D-alanine => UMP + Undecaprenyl-diphospho-N-acetylmuramoyl-L-alanyl-D-glutamyl-meso-2-6-diaminopimeloyl-D-alanyl-D-alanine in the cytosol. UDP-N-acetylmuramoyl-L-alanyl-gamma-D-glutamyl-meso-2,6-diaminopimeloyl-D-alanyl-D-alanine:undecaprenyl-phosphate phospho-N-acetylmuramoyl-pentapeptide-transferase (EC 2.7.8.13), no gene assigned.
- UDP-N-acetylglucosamine + Undecaprenyl-diphospho-N-acetylmuramoyl-L-alanyl-D-glutamyl-meso-2-6-diaminopimeloyl-D-alanyl-D-alanine => UDP + Undecaprenyl-diphospho-N-acetylmuramoyl--N-acetylglucosamine-L-ala-D-glu-meso-2-6-diaminopimeloyl-D-ala-D-ala in the cytosol. UDP-N-acetyl-D-glucosamine:undecaprenyl-diphospho-N-acetylmuramoyl-L-alanyl-gamma-D-glutamyl-meso-2,6-diaminopimeloyl-D-alanyl-D-alanine 4-beta-N-acetylglucosaminlytransferase (EC 2.4.1.227), no gene assigned.
- ATP + NH3 + Undecaprenyl-diphospho-N-acetylmuramoyl--N-acetylglucosamine-L-ala-D-glu-meso-2-6-diaminopimeloyl-D-ala-D-ala => ADP + Phosphate + H+ + Undecaprenyl-diphospho-N-acetylmuramoyl-(N-acetylglucosamine)-L-alanyl-D-glutaminyl-meso-2,6-diaminopimeloyl-D-alanyl-D-alanine in the cytosol. Undecaprenyl-diphospho-N-acetylmuramoyl-(N-acetylglucosamine)- (EC 6.3.1.2), encoded by glnA [FERP_RS08330].

Genes: glnA, FERP_RS09700